Pathway: Folate transport and metabolism - Scheffersomyces stipitis
KEGG pathway pic04981
Organism: Scheffersomyces stipitis (Eukaryotes > Fungi > Ascomycetes > Pichiomycetes)
Derived from the reference map by orthology, which does not show that the pathway is active here.
Class: Organismal Systems > Digestive system

Genes
  FAU1 (PICST_36098): 5,10-methenyltetrahydrofolate synthetase [K01934; EC 6.3.3.2]
  MIS1 (PICST_80013): mitochondrial C1- tetrahydrofolate synthase precursor [K00288; EC 1.5.1.5, 3.5.4.9, 6.3.4.3]
  ADE3 (PICST_88119): tetrahydrofolate synthase [K00288; EC 1.5.1.5, 3.5.4.9, 6.3.4.3]
  PICST_71674: methylenetetrahydrofolate reductase [K25004; EC 1.5.1.53]
  PICST_83803: predicted protein [K25004; EC 1.5.1.53]
  YCF1 (PICST_30251): Multidrug resistance-associated protein/mitoxantrone resistance protein, ABC superfamily [K05665; EC 7.6.2.3]
